Porphyrin metabolism - Bos taurus (cow)
KEGG pathway bta00860
Organism: Bos taurus (cow) (Eukaryotes > Animals > Mammals > Artiodactyla)
Genes are placed on KEGG's reference pathway by orthology. The organism may not use every step.
Class: Metabolism > Metabolism of cofactors and vitamins

Porphyrins are a group of chemical compounds with the backbone ring structure consisting of four linked pyrrole units. Metal complexes of porphyrins, as well as those of corrinoids with the one-carbon shorter ring structure, play important biological roles. They include iron-containing heme, magnesium-containing chlorophyll, nickel-containing coenzyme F430 and cobalt-containing cobamide (such as vitamin B12 coenzyme) as shown in this map.

## Heme biosynthesis, animals and fungi, glycine => heme (module M00868, complete in this genome)
(1) Glycine => 5-Aminolevulinate. Succinyl-CoA + Glycine <=> 5-Aminolevulinate + CoA + CO2 (R00830, EC 2.3.1.37). Catalysed by 5-aminolevulinate synthase: ALAS2 (511791), ALAS1 (534286).
(2) 5-Aminolevulinate => Porphobilinogen. 2 5-Aminolevulinate <=> Porphobilinogen + 2 H2O (R00036, EC 4.2.1.24). Catalysed by porphobilinogen synthase: ALAD (510679).
(3) Porphobilinogen => Hydroxymethylbilane. 4 Porphobilinogen + H2O <=> Hydroxymethylbilane + 4 Ammonia (R00084, EC 2.5.1.61). Catalysed by hydroxymethylbilane synthase: HMBS (515614).
(4) Hydroxymethylbilane => Uroporphyrinogen III. Hydroxymethylbilane <=> Uroporphyrinogen III + H2O (R03165, EC 4.2.1.75). Catalysed by uroporphyrinogen-III synthase: UROS (613425).
(5) Uroporphyrinogen III => Coproporphyrinogen III. Uroporphyrinogen III <=> Coproporphyrinogen III + 4 CO2 (R03197, EC 4.1.1.37). Catalysed by uroporphyrinogen decarboxylase: UROD (504914).
(6) Coproporphyrinogen III => Protoporphyrinogen IX. Coproporphyrinogen III + Oxygen <=> Protoporphyrinogen IX + 2 CO2 + 2 H2O (R03220, EC 1.3.3.3). Catalysed by coproporphyrinogen III oxidase: CPOX (540283).
(7) Protoporphyrinogen IX => Protoporphyrin. Protoporphyrinogen IX + 3 Oxygen <=> Protoporphyrin + 3 Hydrogen peroxide (R03222, EC 1.3.3.4). Catalysed by protoporphyrinogen/coproporphyrinogen III oxidase: PPOX (515770).
(8) Protoporphyrin => Heme. Protoporphyrin + Fe2+ <=> Heme + 2 H+ (R00310, EC 4.98.1.1). Catalysed by protoporphyrin/coproporphyrin ferrochelatase: FECH (281158).

## Heme biosynthesis, bacteria, glutamyl-tRNA => coproporphyrin III => heme (module M00926, partly present)
(1) L-Glutamyl-tRNA(Glu) => (S)-4-Amino-5-oxopentanoate. Reaction R04109. No gene is listed for this step.
(2) (S)-4-Amino-5-oxopentanoate => 5-Aminolevulinate. Reaction R02272. No gene is listed for this step.
(3) 5-Aminolevulinate => Porphobilinogen. Reaction R00036 (ALAD), as in step 2 of module M00868.
(4) Porphobilinogen => Hydroxymethylbilane. Reaction R00084 (HMBS), as in step 3 of module M00868.
(5) Hydroxymethylbilane => Uroporphyrinogen III. Reaction R03165 (UROS), as in step 4 of module M00868.
(6) Uroporphyrinogen III => Coproporphyrinogen III. Reaction R03197 (UROD), as in step 5 of module M00868.
(7) Coproporphyrinogen III => Coproporphyrin III. Coproporphyrinogen III + 3 Oxygen <=> Coproporphyrin III + 3 Hydrogen peroxide (R04178, EC 1.3.3.15). Catalysed by protoporphyrinogen/coproporphyrinogen III oxidase: PPOX.
(8) Coproporphyrin III => Fe-coproporphyrin III. Fe-coproporphyrin III + 2 H+ <=> Coproporphyrin III + Fe2+ (R11329, EC 4.99.1.9). Catalysed by protoporphyrin/coproporphyrin ferrochelatase: FECH.
(9) Fe-coproporphyrin III => Heme. Reaction R11522. No gene is listed for this step.

## Further reactions
- L-Glutamate => L-Glutamyl-tRNA(Glu). tRNA(Glu) + L-Glutamate + ATP <=> L-Glutamyl-tRNA(Glu) + Diphosphate + AMP (R05578, EC 6.1.1.17). Catalysed by glutamyl-tRNA synthetase: EARS2 (100300732); bifunctional glutamyl/prolyl-tRNA synthetase: EPRS1 (538357).
- Cob(II)yrinate a,c diamide => Adenosyl cobyrinate a,c diamide. 2 ATP + 2 Cob(II)yrinate a,c diamide + [Reduced NADPH---hemoprotein reductase] <=> 2 Triphosphate + 2 Adenosyl cobyrinate a,c diamide + [Oxidized NADPH---hemoprotein reductase] (R12184, EC 2.5.1.17). Catalysed by cob(I)alamin adenosyltransferase: MMAB (617636).
- Cob(I)yrinate a,c diamide => Adenosyl cobyrinate a,c diamide. Cob(I)yrinate a,c diamide + ATP <=> Adenosyl cobyrinate a,c diamide + Triphosphate (R05220, EC 2.5.1.17). Catalysed by cob(I)alamin adenosyltransferase: MMAB.
- Uroporphyrinogen I => Coproporphyrinogen I. Uroporphyrinogen I <=> Coproporphyrinogen I + 4 CO2 (R04972, EC 4.1.1.37). Catalysed by uroporphyrinogen decarboxylase: UROD.
- Heme <=> Biliverdin + Fe2+. Heme + 3 [Reduced NADPH---hemoprotein reductase] + 3 Oxygen <=> Biliverdin + CO + Fe2+ + 3 [Oxidized NADPH---hemoprotein reductase] + 3 H2O (R00311, EC 1.14.14.18). Catalysed by heme oxygenase 1: HMOX1 (513221); heme oxygenase 2: HMOX2 (510243).
- Fe2+ => Fe3+. Oxygen + 4 Fe2+ + 4 H+ <=> 4 Fe3+ + 2 H2O (R00078, EC 1.16.3.1). Catalysed by ferritin heavy chain: 100300003, 101905830, FTH1 (281173); ceruloplasmin: CP (514194), CPHL1 (526230); ferritin light chain: 104970886, FTL (286861), 783993, 788801; hephaestin: HEPH (510736), HEPHL1 (519580); ferritin, mitochondrial: FTMT (539838); frataxin: FXN (505694).
- Biliverdin => Bilirubin. Bilirubin + NAD+ <=> Biliverdin + NADH + H+ (R02391, EC 1.3.1.24). Catalysed by biliverdin reductase: BLVRA (504596); biliverdin reductase / flavin reductase: BLVRB (281650).
- Bilirubin => Bilirubin beta-diglucuronide. 2 UDP-glucuronate + Bilirubin <=> 2 UDP + Bilirubin beta-diglucuronide (R02389, EC 2.4.1.17). Catalysed by glucuronosyltransferase: 100138004, 100138908, 100140261, 100296421, UGT1A6 (286792), UGT2A1 (511743), MGC152010 (515638), 526979, 530553, UGT2B10 (533587), 540544, 540615, 615303, UGT1A1 (751790), 781988, 782370.
- Bilirubin beta-diglucuronide => D-Urobilinogen. Bilirubin beta-diglucuronide + 2 H2O + 3 Reduced acceptor <=> D-Urobilinogen + 2 D-Glucuronate + 3 Acceptor (R04979, EC 3.2.1.31). Catalysed by beta-glucuronidase: 101904377, GUSB (515687).
- Biliverdin => Bilirubin. Bilirubin + NADP+ <=> Biliverdin + NADPH + H+ (R02393, EC 1.3.1.24). Catalysed by biliverdin reductase: BLVRA; biliverdin reductase / flavin reductase: BLVRB.
- Heme => Cytochrome c. Cytochrome c <=> Apocytochrome c + Heme (R02480, EC 4.4.1.17). Catalysed by cytochrome c heme-lyase: HCCS (506250).
- Heme => Heme O. Heme + H2O + trans,trans-Farnesyl diphosphate <=> Heme O + Diphosphate (R07411, EC 2.5.1.141). Catalysed by heme o synthase: COX10 (511440).
- Heme O => Heme A. Heme O + H2O + 2 Acceptor <=> Heme A + 2 Reduced acceptor (R07412, EC 1.17.99.9). Catalysed by heme a synthase: COX15 (517811).
- Cob(I)alamin => Cobamide coenzyme. ATP + Cob(I)alamin <=> Triphosphate + Cobamide coenzyme (R01492, EC 2.5.1.17). Catalysed by cob(I)alamin adenosyltransferase: MMAB.
- Cobinamide => Adenosyl cobinamide. ATP + Cobinamide <=> Triphosphate + Adenosyl cobinamide (R07268, EC 2.5.1.17). Catalysed by cob(I)alamin adenosyltransferase: MMAB.

## Compounds on the reference map, across all species
L-Glutamate; Heme; Glycine; L-Threonine; Cobamide coenzyme; 5-Aminolevulinate; Bilirubin; Biliverdin; Cytochrome c; Cob(II)alamin; Siroheme; Cob(I)alamin; Porphobilinogen; Aquacob(III)alamin; Hydroxymethylbilane; Uroporphyrinogen III; Protoporphyrinogen IX; Hemoglobin; Chlorophyllide; Protoporphyrin; Precorrin 2; Uroporphyrin III; 4,5-Dioxopentanoate; Cyanocobalamin; Protochlorophyllide; L-Glutamyl-tRNA(Glu); Transferrin[Fe(II)]2; Dimethylbenzimidazole; Transferrin[Fe(III)]2; (R)-1-Aminopropan-2-ol; Coproporphyrinogen III; Aminoimidazole ribotide; Magnesium protoporphyrin; (S)-4-Amino-5-oxopentanoate; D-1-Aminopropan-2-ol O-phosphate; Magnesium protoporphyrin monomethyl ester; N1-(5-Phospho-alpha-D-ribosyl)-5,6-dimethylbenzimidazole; Chlorophyll a; Chlorophyll b; Uroporphyrinogen I; Uroporphyrin I; Coproporphyrinogen I; Coproporphyrin I; Coproporphyrin III; Precorrin 3A; Cobyrinate; Cobinamide; alpha-Ribazole; Coenzyme F430; Sirohydrochlorin; Apoferritin; Apotransferrin; Oxyhemoglobin; Myoglobin; Cytochrome a; Catalase; Peroxidase; (3Z)-Phycocyanobilin; Bilirubin beta-diglucuronide; L-Urobilinogen; I-Urobilinogen; D-Urobilinogen; L-Urobilin; Urobilin; D-Urobilin; Pheophytin a; Bacteriopheophytin; (3Z)-Phycoerythrobilin; (3Z)-Phytochromobilin; Precorrin 6Y; Precorrin 6X; Hydrogenobyrinate; Precorrin 3B; Precorrin 4; Precorrin 8X; Precorrin 5; Hydrogenobyrinate a,c diamide; Cob(II)yrinate a,c diamide; Cob(I)yrinate a,c diamide; Adenosyl cobyrinate a,c diamide; Adenosyl cobyrinate hexaamide; Adenosyl cobinamide; Adenosyl cobinamide phosphate; Adenosine-GDP-cobinamide; Bacteriochlorophyll a; Bacteriochlorophyll b; Cobalt-sirohydrochlorin; Cobalt-precorrin 4; Cobalt-precorrin 6; Cobalt-dihydro-precorrin 6; Cobalt-precorrin 8; 15,16-Dihydrobiliverdin; 13(1)-Hydroxy-magnesium-protoporphyrin IX 13-monomethyl ester; 13(1)-Oxo-magnesium-protoporphyrin IX 13-monomethyl ester; Divinylprotochlorophyllide; Divinyl chlorophyllide a; Divinylchlorophyll a; Zn-Bacteriochlorophyll a; L-Threonine O-3-phosphate; Fe2+; Fe3+; Heme A; Heme O; Cobalt-precorrin 5A; Cobalt-precorrin 5B; Cobalt-precorrin 7; 7(1)-Hydroxychlorophyllide a; Chlorophyllide b; Cobalt-factor III; Pheophorbide a; Red chlorophyll catabolite; Pyropheophorbide a; Primary fluorescent chlorophyll catabolite; 7(1)-Hydroxychlorophyll a; 3-Vinylbacteriochlorophyllide a; 3-Hydroxyethylbacteriochlorophyllide a; 3-Hydroxyethylchlorophyllide a; Bacteriochlorophyllide a; Bacteriochlorophyllide b; 8-Ethyl-12-methyl-3-vinylbacteriochlorophyllide d; Bacteriochlorophyllide d; Bacteriochlorophyllide c; Bacteriochlorophyll d; Bacteriochlorophyll c; Ferritin; 5-Oxo-delta-bilirubin; Geranylgeranyl bacteriochlorophyllide a; Fe-coproporphyrin III; 8,12-Diethyl-3-vinylbacteriochlorophyllide d; 12-Ethyl-8-propyl-3-vinylbacteriochlorophyllide d; 12-Ethyl-8-isobutyl-3-vinylbacteriochlorophyllide d; 8-Ethyl-12-methylbacteriochlorophyllide d; 8,12-Diethylbacteriochlorophyllide d; 12-Ethyl-8-propylbacteriochlorophyllide d; 12-Ethyl-8-isobutylbacteriochlorophyllide d; Geranylgeranyl bacteriochlorophyllide b; Nickel-sirohydrochlorin; Nickel-sirohydrochlorin a,c-diamide; 15,17(3)-Seco-F430-17(3)-acid; Bacteriochlorophyllide e; Biliverdin-IX-delta; Biliverdin-IX-beta; 5-Hydroxybenzimidazole; 12,18-Didecarboxysiroheme; Dihydro-heme d1; Heme d1; 5-Methoxybenzimidazole; 5-Methoxy-6-methylbenzimidazole

## Modules complete in this genome
- Heme biosynthesis, animals and fungi, glycine => heme (M00868)

## Related pathways
- Purine metabolism; Alanine, aspartate and glutamate metabolism; Glycine, serine and threonine metabolism; Riboflavin metabolism

## References
- Woodcock SC et al. Effect of mutations in the transmethylase and dehydrogenase/chelatase domains of sirohaem synthase (CysG) on sirohaem and cobalamin biosynthesis. Biochem J 330:121-9 (1998) PMID:9461500
- Johansson P and Hederstedt L. Organization of genes for tetrapyrrole biosynthesis in gram--positive bacteria. Microbiology 145 ( Pt 3):529-38 (1999) doi:10.1099/13500872-145-3-529
- Maggio-Hall LA and Escalante-Semerena JC. In vitro synthesis of the nucleotide loop of cobalamin by Salmonella typhimurium enzymes. Proc Natl Acad Sci U S A 96:11798-803 (1999) doi:10.1073/pnas.96.21.11798
- Roper JM et al. The enigma of cobalamin (Vitamin B12) biosynthesis in Porphyromonas gingivalis. Identification and characterization of a functional corrin pathway. J Biol Chem 275:40316-23 (2000) doi:10.1074/jbc.M007146200
- Scott AI and Roessner CA. Biosynthesis of cobalamin (vitamin B(12)). Biochem Soc Trans 30:613-20 (2002) doi:10.1042/bst0300613
- Warren MJ et al. The biosynthesis of adenosylcobalamin (vitamin B12). Nat Prod Rep 19:390-412 (2002) doi:10.1039/b108967f
- Roessner CA et al. Isolation and characterization of 14 additional genes specifying the anaerobic biosynthesis of cobalamin (vitamin B12) in Propionibacterium freudenreichii (P. shermanii). Microbiology 148:1845-53 (2002) doi:10.1099/00221287-148-6-1845
- Frankenberg N et al. Functional genomic analysis of the HY2 family of ferredoxin-dependent bilin reductases from oxygenic photosynthetic organisms. Plant Cell 13:965-78 (2001) doi:10.1105/tpc.13.4.965
- Chew AG and Bryant DA. Chlorophyll biosynthesis in bacteria: the origins of structural and functional diversity. Annu Rev Microbiol 61:113-29 (2007) doi:10.1146/annurev.micro.61.080706.093242
- Frigaard NU et al. Chlorobium tepidum: insights into the structure, physiology, and metabolism of a green sulfur bacterium derived from the complete genome sequence. Photosynth Res 78:93-117 (2003) doi:10.1023/B:PRES.0000004310.96189.b4
- Deery E et al. An enzyme-trap approach allows isolation of intermediates in cobalamin biosynthesis. Nat Chem Biol 8:933-40 (2012) doi:10.1038/nchembio.1086
- Moore SJ et al. Elucidation of the anaerobic pathway for the corrin component of cobalamin (vitamin B12). Proc Natl Acad Sci U S A 110:14906-11 (2013) doi:10.1073/pnas.1308098110
